A KEGG organism pathway
Organism: Pogona vitticeps (central bearded dragon) (Eukaryotes > Animals > Reptiles > Squamata)
Derived from the reference map by orthology, which does not show that the pathway is active here.

Genes:
- B4GALT2 (110073738): beta-1,4-galactosyltransferase 2 isoform X1 [K07967; EC 2.4.1.22, 2.4.1.90, 2.4.1.38, 2.4.1.-]
- ST3GAL3 (110073793): CMP-N-acetylneuraminate-beta-1,4-galactoside alpha-2,3-sialyltransferase isoform X1 [K00781; EC 2.4.3.6]
- 110074017: beta-1,4-galactosyltransferase 3-like [K07968; EC 2.4.1.90, 2.4.1.38, 2.4.1.-]
- B4GALT4 (110074021): beta-1,4-galactosyltransferase 4 [K07969; EC 2.4.1.90, 2.4.1.275, 2.4.1.-]
- 110076286: carbohydrate sulfotransferase 6-like [K09671; EC 2.8.2.-]
- CHST4 (110076299): carbohydrate sulfotransferase 5-like isoform X1 [K04746; EC 2.8.2.-]
- B3GNT2 (110077488): N-acetyllactosaminide beta-1,3-N-acetylglucosaminyltransferase 2 [K00741; EC 2.4.1.149]
- B4GALT3 (110081027): beta-1,4-galactosyltransferase 3 [K07968; EC 2.4.1.90, 2.4.1.38, 2.4.1.-]
- ST3GAL2 (110081335): CMP-N-acetylneuraminate-beta-galactosamide- alpha-2,3-sialyltransferase 2 [K03368; EC 2.4.3.2, 2.4.3.4]
- FUT8 (110082285): alpha-(1,6)-fucosyltransferase isoform X1 [K00717; EC 2.4.1.68]
- CHST1 (110082498): carbohydrate sulfotransferase 1 [K01022; EC 2.8.2.21]
- CHST2 (110083529): carbohydrate sulfotransferase 2 [K04745; EC 2.8.2.-]
- ST3GAL1 (110085871): CMP-N-acetylneuraminate-beta-galactosamide- alpha-2,3-sialyltransferase 1 [K00780; EC 2.4.3.2, 2.4.3.4]
- B4GALT1 (110087350): beta-1,4-galactosyltransferase 1 [K07966; EC 2.4.1.22, 2.4.1.90, 2.4.1.38, 2.4.1.-]
- B3GNT7 (110088753): UDP-GlcNAc:betaGal beta-1,3-N-acetylglucosaminyltransferase 7 [K09664; EC 2.4.1.-]
- 110089672: beta-1,4-galactosyltransferase 3-like isoform X1 [K07968; EC 2.4.1.90, 2.4.1.38, 2.4.1.-]
- 110091188: carbohydrate sulfotransferase 5-like [K09671; EC 2.8.2.-]

This pathway is Glycosaminoglycan biosynthesis - keratan sulfate - Pogona vitticeps (central bearded dragon).
KEGG pathway pvt00533
Class: Metabolism > Glycan biosynthesis and metabolism

Keratan sulfate (KS) is a glycosaminoglycan with the basic disaccharide unit of N-acetyllactosamine, Gal(b1-4)GlcNAc(b1-3), with sulfate esters at C-6 of GlcNAc and Gal residues. There are two types of KS distinguished by the protein linkage: type I for N-linked via the N-glycan core structure and type II for O-linked via the O-glycan core 2 structure.

Related pathways:
- N-Glycan biosynthesis; Mucin type O-glycan biosynthesis
